Fatty acids biosynthesis in Candidatus Mikella endobia

Genome GCF_900048045.1 (Gammaproteobacteria); 6 of 15 orthologous groups present.

- FabD, Malonyl CoA-acyl carrier protein transacylase (COG0331; EC 2.3.1.39): A4A67_RS01490 (WP_067569585.1, 295 aa)
- FabG, 3-oxoacyl-[acyl-carrier-protein] reductase (COG1028; EC 1.1.1.100): A4A67_RS01495 (WP_067569588.1, 244 aa)
- FabA, 3-hydroxymyristoyl/3-hydroxydecanoyl-[acyl carrier protein] dehydratase (COG0764; EC 4.2.1.59): A4A67_RS01195 (WP_067569456.1, 151 aa)
- FabI, Enoyl-[acyl-carrier-protein] reductase (COG0623; EC 1.3.1.9): A4A67_RS00635 (WP_067569211.1, 261 aa)
- FabB, 3-oxoacyl-[acyl-carrier-protein] synthase (COG0304; EC 2.3.1.41): A4A67_RS00740 (WP_067569271.1, 403 aa)
- AcpP, Acyl carrier protein (COG0236): A4A67_RS01500 (WP_067569592.1, 77 aa)
Not found in this genome: AccA (COG0825), AccB (COG0511), AccC (COG0439), AccD (COG0777), FabH (COG0332), PaaJ (COG0183), FadB (COG1250), CaiD (COG1024), CaiA (COG1960)
